# Sulfur metabolism - Curtobacterium citreum
KEGG pathway ccit00920
Organism: Curtobacterium citreum (Prokaryotes > Bacteria > Actinomycetota > Curtobacterium)
The steps and any description are KEGG's general ones. This genome's genes are matched to them by orthology.
Class: Metabolism > Energy metabolism

Sulfur is an essential element for life and the metabolism of organic sulfur compounds plays an important role in the global sulfur cycle. Sulfur occurs in various oxidation states ranging from +6 in sulfate to -2 in sulfide (H2S). Sulfate reduction can occur in both an energy consuming assimilatory pathway and an energy producing dissimilatory pathway. The assimilatory pathway, which is found in a wide range of organisms, produces reduced sulfur compounds for the biosynthesis of S-containing amino acids and does not lead to direct excretion of sulfide. In the dissimilatory pathway, which is restricted to obligatory anaerobic bacterial and archaeal lineages, sulfate (or sulfur) is the terminal electron acceptor of the respiratory chain producing large quantities of inorganic sulfide. Both pathways start from the activation of sulfate by reaction with ATP to form adenylyl sulfate (APS). In the assimilatory pathway APS is converted to 3'-phosphoadenylyl sulfate (PAPS) and then reduced to sulfite, and sulfite is further reduced to sulfide by the assimilatory sulfite reductase. In the dissimilatory pathway APS is directly reduced to sulfite, and sulfite is further reduced to sulfide by the dissimilatory sulfite reductase. The capacity for oxidation of sulfur is quite widespread among bacteria and archaea, comprising phototrophs and chemolithoautotrophs. The SOX (sulfur-oxidation) system is a well-known sulfur oxidation pathway and is found in both photosynthetic and non-photosynthetic sulfur-oxidizing bacteria. Green sulfur bacteria and purple sulfur bacteria carry out anoxygenic photosynthesis with reduced sulfur compounds such as sulfide and elemental sulfur, as well as thiosulfate (in some species with the SOX system), as the electron donor for photoautotrophic growth. In some chemolithoautotrophic sulfur oxidizers (such as Thiobacillus denitrificans), it has been suggested that dissimilatory sulfur reduction enzymes operate in the reverse direction, forming a sulfur oxidation pathway from sulfite to APS and then to sulfate.

## Cysteine biosynthesis, serine => cysteine (module M00021, complete in this genome)
Step 1: L-Serine => O-Acetyl-L-serine. L-Serine + Acetyl-CoA <=> O-Acetyl-L-serine + CoA (R00586, EC 2.3.1.30). Catalysed by serine O-acetyltransferase: QPK07_12025.
Step 2: O-Acetyl-L-serine + Hydrogen sulfide => L-Cysteine. O-Acetyl-L-serine + Hydrogen sulfide <=> L-Cysteine + Acetate (R00897, EC 2.5.1.47). Catalysed by cysteine synthase: cysK (QPK07_12030).

## Further reactions
* Sulfite <=> Hydrogen sulfide. Hydrogen sulfide + 3 NADP+ + 3 H2O <=> Sulfite + 3 NADPH + 3 H+ (R00858, EC 1.8.1.2). Catalysed by sulfite reductase (NADPH) flavoprotein alpha-component: QPK07_13355.
* O-Succinyl-L-homoserine + Hydrogen sulfide => Succinate + L-Homocysteine. O-Succinyl-L-homoserine + Hydrogen sulfide <=> L-Homocysteine + Succinate (R01288, EC 2.5.1.48). Catalysed by cystathionine gamma-synthase: QPK07_11280.
* Thiosulfate => Sulfite. Thiosulfate + Cyanide ion <=> Sulfite + Thiocyanate (R01931, EC 2.8.1.1). Catalysed by thiosulfate/3-mercaptopyruvate sulfurtransferase: QPK07_07655, QPK07_13140.
* L-Homoserine => O-Succinyl-L-homoserine. Succinyl-CoA + L-Homoserine <=> CoA + O-Succinyl-L-homoserine (R01777, EC 2.3.1.46). Catalysed by homoserine O-acetyltransferase/O-succinyltransferase: QPK07_09775.
* Alkanesulfonate => Sulfite. Alkanesulfonate + Reduced FMN + Oxygen <=> Aldehyde + FMN + Sulfite + H2O (R07210, EC 1.14.14.5). Catalysed by FMN reductase: QPK07_05530, QPK07_11805.
* Dimethyl sulfone => Methanesulfonic acid. Dimethyl sulfone + 2 Reduced FMN + 2 Oxygen <=> Methanesulfonic acid + Formaldehyde + 2 FMN + 2 H2O (R10203, EC 1.14.14.35). Catalysed by dimethylsulfone monooxygenase: QPK07_13060.
* Methanesulfonic acid => Sulfite. Methanesulfonic acid + Reduced FMN + Oxygen <=> FMN + Sulfite + H2O + Formaldehyde (R10206, EC 1.14.14.34, 1.14.14.5). Catalysed by FMN reductase: QPK07_05530, QPK07_11805.

## Modules complete in this genome
* Cysteine biosynthesis, serine => cysteine (M00021)
